Tryptophan metabolism - Candidatus Bandiella euplotis
KEGG pathway bwf00380
Organism: Candidatus Bandiella euplotis (Prokaryotes > Bacteria > Alphaproteobacteria > Bandiella)
The steps and any description are KEGG's general ones. This genome's genes are matched to them by orthology.
Only part of this genome's gene assignments is listed here.
Class: Metabolism > Amino acid metabolism

Reactions
* 2-Oxoadipate => Glutaryl-CoA. 2-Oxoadipate + CoA + NAD+ <=> Glutaryl-CoA + CO2 + NADH + H+ (R01933, EC 1.2.1.-). Catalysed by dihydrolipoyl dehydrogenase: Bandiella_00519, Bandiella_00743; 2-oxoglutarate dehydrogenase E2 component (dihydrolipoamide succinyltransferase): Bandiella_00744.
